Carnitine biosynthesis in Coprinopsis marcescibilis

Class: Amine and polyamine biosynthesis. Proteins placed by automatic annotation (unreviewed entries).

Member: trimethyllysine dioxygenase (EC 1.14.11.8). Genes: FA15DRAFT_673254 (A0A5C3KL91)
  N(6),N(6),N(6)-trimethyl-L-lysine + 2-oxoglutarate + O2 = (3S)-3-hydroxy-N(6),N(6),N(6)-trimethyl-L-lysine + succinate + CO2 [RHEA:14181]
